Pathway: p53 signaling pathway - Antrostomus carolinensis (chuck-will's-widow)
KEGG pathway acar04115
Organism: Antrostomus carolinensis (chuck-will's-widow) (Eukaryotes > Animals > Birds > other Neoaves)
Projected from a reference pathway through KEGG orthologs, so not all of it need apply to this organism.
Only part of this genome's gene assignments is listed here.
Class: Cellular Processes > Cell growth and death

Interactions and regulation (reference wiring, genes placed by orthology)
Key: -> activation, -| inhibition, => induced expression, =| repressed expression, --- binding, -+- dissociation, ..> indirect effect, -/- lost interaction, ... state change.
104523170 [CDKN1A] -| CCND1/CCND2/104527277 [CCND3]; CCNE1/CCNE2
104519034 [SFN] -| the complex of CDK1 + CCNB1/CCNB2
GADD45G -| the complex of CDK1 + CCNB1/CCNB2
CASP8/104523966 [CASP8] -> CASP3
SIAH1 ..> CYCS
BID ..> CYCS
MDM4 -> MDM2
IGFBP3 -| IGF1

Genes
APAF1 (104517426): apoptotic protease-activating factor [K02084]
CDK1 (104530062): cyclin-dependent kinase 1 isoform X1 [K02087; EC 2.7.11.22, 2.7.11.23]
BCL2 (104521957): apoptosis regulator Bcl-2 [K02161]
CASP3 (104529212): caspase 3 [K02187; EC 3.4.22.56]
104524628: tumor necrosis factor receptor superfamily member 6 [K04390]
104523966: caspase-8 [K04398; EC 3.4.22.61]
CASP8 (104532423): caspase-8 [K04398; EC 3.4.22.61]
GADD45G (104520825): growth arrest and DNA damage-inducible protein GADD45 gamma [K04402]
CCND1 (104527158): G1/S-specific cyclin-D1 [K04503]
SIAH1 (104532108): E3 ubiquitin-protein ligase SIAH1 [K04506; EC 2.3.2.27]
BCL2L1 (104528550): bcl-2-like protein 1 [K04570]
BID (104526458): BH3 interacting domain death agonist [K04726]
IGF1 (104527736): insulin-like growth factor I [K05459]
CCNB1 (104531211): G2\/mitotic-specific cyclin-B1 [K05868]
CD82 (104531409): CD82 antigen [K06509]
104523170: cyclin-dependent kinase inhibitor 1A [K06625]
CCNE1 (104518766): G1\/S-specific cyclin-E1 [K06626]
CCNE2 (104530249): G1\/S-specific cyclin-E2 [K06626]
ATR (104529656): serine/threonine-protein kinase ATR [K06640; EC 2.7.11.1]
CHEK2 (104520756): serine/threonine-protein kinase CHEK2 [K06641; EC 2.7.11.1]
MDM2 (104531859): E3 ubiquitin-protein ligase Mdm2 [K06643; EC 2.3.2.27]
104519034: 14-3-3 protein sigma [K06644]
TSC2 (104528615): tuberous sclerosis 2 [K07207]
CYCS (104519864): cytochrome c [K08738]
MDM4 (104522603): protein Mdm4 [K10127]
GTSE1 (104517538): G-2 and S-phase expressed protein 1 [K10129]
104524883: leucine-rich repeats and death domain-containing protein [K10130]
PMAIP1 (104521081): phorbol-12-myristate-13-acetate-induced protein 1 [K10131]
TP53I3 (104529465): NADPH:quinone reductase [K10133; EC 1.6.5.5]
SHISA5 (104519668): protein shisa-5 [K10135]
ZMAT3 (104520554): zinc finger, matrin type 3 [K10137]
IGFBP3 (104519057): insulin-like growth factor-binding protein 3 [K10138]
SERPINB5 (104529734): serpin B5 [K10139]
DDB2 (104518947): DNA damage-binding protein 2 [K10140]
SESN3 (104523270): sestrin 1/3 [K10141]
SESN1 (104526287): sestrin 1/3 [K10141]
104529741: sestrin 1/3 [K10141]
STEAP3 (104527193): metalloreductase STEAP3 [K10142; EC 1.16.1.-]
RCHY1 (104522400): RING finger and CHY zinc finger domain-containing protein 1 [K10144; EC 2.3.2.27]
CCNG1 (104521780): cyclin G1 [K10145]
CCNG2 (104532220): cyclin G2 [K10146]
PPM1D (104523387): protein phosphatase 1D [K10147; EC 3.1.3.16]
TP73 (104523104): tumor protein p73 [K10148]
CCND2 (104524507): G1/S-specific cyclin-D2 [K10151]
104527277: G1/S-specific cyclin-D3 [K10152]
RRM2B (104523258): ribonucleoside-diphosphate reductase subunit M2 B [K10808; EC 1.17.4.1]
104525818: ribonucleoside-diphosphate reductase subunit M2 [K10808; EC 1.17.4.1]
THBS1 (104523798): thrombospondin-1 [K16857]
GORAB (104530395): RAB6-interacting Golgin [K19748]
CCNB2 (104519563): G2\/mitotic-specific cyclin-B2 [K21770]
AIFM2 (104532704): apoptosis-inducing factor 2 [K22745]
